Pathway: Prolactin signaling pathway - Dipodomys merriami (Merriam's kangaroo rat)
KEGG pathway dmer04917
Organism: Dipodomys merriami (Merriam's kangaroo rat) (Eukaryotes > Animals > Mammals > Rodents)
Derived from the reference map by orthology, which does not show that the pathway is active here.
Only part of this genome's gene assignments is listed here.
Class: Organismal Systems > Endocrine system

Prolactin (PRL) is a polypeptide hormone known to be involved in a wide range of biological functions including osmoregulation, lactation, reproduction, growth and development, endocrinology and metabolism, brain and behavior, and immunomodulation. PRL mediates its action through PRLR, a transmembrane protein of the hematopoietin cytokine receptor superfamily. At the protein level, the long PRLR isoform (long-R) and several short PRLR isoforms (short-R) have been detected. Acting through the long-R, PRL activates many signaling cascades including Jak2/Stat, the major cascade, Src kinase, phosphatidylinositol-3-kinase (PI3K)/AKT, and mitogen-activated protein kinase (MAPK) pathways. PRL cannot activate Jak2/Stat5 through the short-R, but can activate pathways including MAPK and PI3K pathways.

[Interactions and regulation (reference wiring, genes placed by orthology)]
Prl activates Prlr.
Prlr activates Jak2.
Jak2 activates Shc2/Shc3.
Shc2/Shc3 activates Src and Grb2.
Src activates Pik3ca group (Pik3ca, Pik3cb, Pik3cd, Pik3r3, Pik3r2, Pik3r1, 138827160 [PIK3CA_B_D]).
Pik3ca group activates Phosphatidylinositol-3,4,5-trisphosphate.
Phosphatidylinositol-3,4,5-trisphosphate activates Akt3/138811222 [AKT].
Akt3/138811222 [AKT] inhibits Foxo3 by phosphorylation.
Foxo3 induces expression of Galt.
Grb2 activates Sos1/Sos2.
Sos1/Sos2 activates Hras group (Hras, Kras, Nras, 138818570 [HRAS]).
Hras group activates 138824822 [RAF1] and Mapk9/Mapk10/Mapk8.
Mapk9/Mapk10/Mapk8 activates Mapk12/Mapk13/Mapk14.
Mapk12/Mapk13/Mapk14 activates Mapk1/138841723 [ERK].
Mapk1/138841723 [ERK] indirectly activates Fos.
Fos induces expression of Ccnd1.
138824822 [RAF1] activates Map2k1 by phosphorylation.
138824822 [RAF1] activates Pik3ca group.
138824822 [RAF1] activates Phosphatidylinositol-3,4,5-trisphosphate.
Akt3/138811222 [AKT] inhibits Gsk3b by phosphorylation.
Gsk3b inhibits Ccnd1 by phosphorylation.
Map2k1 activates Mapk1/138841723 [ERK] by phosphorylation.
Jak2 activates Stat1 group (Stat1, Stat3, 138830991 [STAT5A], 138830992 [STAT5B]).
Stat1 group induces expression of Ccnd1, Tnfsf11, Elf5, Csn2, Lhcgr, Esr1/Esr2, Irf1/138808204 [IRF1], Th, Prlr, Slc2a2, Gck, Ccnd2 and Ins.
Socs1 group (Socs1, Socs3, Socs4, Socs5, Socs7, Socs6, 138805125 [SOCS4]) inhibits Jak2 and Stat1 group.
Tnfsf11 activates Tnfrsf11a.
Tnfrsf11a indirectly activates Nfkb1/138818806 [RELA].
Nfkb1/138818806 [RELA] induces expression of Ccnd1.
Cga/Lhb activates Lhcgr.
Lhcgr indirectly activates Cyp17a1.

[Genes]
Th (138818674): tyrosine 3-monooxygenase [K00501; EC 1.14.16.2]
Cyp17a1 (138807803): steroid 17alpha-monooxygenase / 17alpha-hydroxyprogesterone deacetylase [K00512; EC 1.14.14.19, 1.14.14.32]
Pik3ca (138806468): phosphatidylinositol-4,5-bisphosphate 3-kinase catalytic subunit alpha/beta/delta [K00922; EC 2.7.1.153]
Pik3cb (138816015): phosphatidylinositol-4,5-bisphosphate 3-kinase catalytic subunit alpha/beta/delta [K00922; EC 2.7.1.153]
138827160: phosphatidylinositol-4,5-bisphosphate 3-kinase catalytic subunit alpha/beta/delta [K00922; EC 2.7.1.153]
Pik3cd (138838149): phosphatidylinositol-4,5-bisphosphate 3-kinase catalytic subunit alpha/beta/delta [K00922; EC 2.7.1.153]
Galt (138818146): UDPglucose--hexose-1-phosphate uridylyltransferase [K00965; EC 2.7.7.12]
Nfkb1 (138826947): nuclear factor NF-kappa-B p105 subunit [K02580]
Pik3r3 (138803392): phosphoinositide-3-kinase regulatory subunit alpha/beta/delta [K02649]
Pik3r2 (138817677): phosphoinositide-3-kinase regulatory subunit alpha/beta/delta [K02649]
Pik3r1 (138832963): phosphoinositide-3-kinase regulatory subunit alpha/beta/delta [K02649]
Hras (138813003): GTPase HRas [K02833]
138818570: GTPase HRas [K02833]
Gsk3b (138832329): glycogen synthase kinase 3 beta [K03083; EC 2.7.11.26]
Sos1 (138829216): son of sevenless [K03099]
Sos2 (138830886): son of sevenless [K03099]
Lhcgr (138829038): lutropin-choriogonadotropic hormone receptor [K04248]
Grb2 (138807343): growth factor receptor-bound protein 2 [K04364]
138824822: RAF proto-oncogene serine/threonine-protein kinase isoform X1 [K04366; EC 2.7.11.1]
Map2k1 (138808865): mitogen-activated protein kinase kinase 1 [K04368; EC 2.7.12.2]
Mapk1 (138808266): mitogen-activated protein kinase 1 [K04371; EC 2.7.11.24]
138841723: mitogen-activated protein kinase 3 [K04371; EC 2.7.11.24]
Fos (138832169): proto-oncogene protein c-fos [K04379]
Mapk9 (138807956): mitogen-activated protein kinase 8/9/10 (c-Jun N-terminal kinase) [K04440; EC 2.7.11.24]
Mapk10 (138820600): mitogen-activated protein kinase 8/9/10 (c-Jun N-terminal kinase) [K04440; EC 2.7.11.24]
Mapk8 (138825964): mitogen-activated protein kinase 8/9/10 (c-Jun N-terminal kinase) [K04440; EC 2.7.11.24]
Mapk12 (138811934): p38 MAP kinase [K04441; EC 2.7.11.24]
Mapk13 (138828128): p38 MAP kinase [K04441; EC 2.7.11.24]
Mapk14 (138828129): p38 MAP kinase [K04441; EC 2.7.11.24]
Jak2 (138836953): Janus kinase 2 [K04447; EC 2.7.10.2]
138811222: RAC-beta serine/threonine-protein kinase [K04456; EC 2.7.11.1]
Akt3 (138841229): RAC-gamma serine/threonine-protein kinase isoform X1 [K04456; EC 2.7.11.1]
Ccnd1 (138818680): G1/S-specific cyclin-D1 [K04503]
Ins (138818692): (RefSeq) insulin [K04526]
Stat3 (138830990): signal transducer and activator of transcription 3 [K04692]
Socs1 (138814533): suppressor of cytokine signaling 1 [K04694]
Socs3 (138807282): suppressor of cytokine signaling 3 [K04696]
138805125: suppressor of cytokine signaling 4 [K04697]
Socs4 (138834407): suppressor of cytokine signaling 4 [K04697]
Socs5 (138829257): suppressor of cytokine signaling 5 [K04698]
Socs7 (138831091): suppressor of cytokine signaling 6/7 [K04699]
Socs6 (138831931): suppressor of cytokine signaling 6/7 [K04699]
138818806: transcription factor p65 isoform X1 [K04735]
Prlr (138840656): (RefSeq) prolactin receptor [K05081]
Tnfrsf11a (138831807): (RefSeq) tumor necrosis factor receptor superfamily member 11A [K05147]
Prl (138827860): (RefSeq) prolactin isoform X1 [K05439]
Tnfsf11 (138830316): (RefSeq) tumor necrosis factor ligand superfamily member 11 [K05473]
Src (138816965): tyrosine-protein kinase Src [K05704; EC 2.7.10.2]
Slc2a2 (138806485): (RefSeq) solute carrier family 2, facilitated glucose transporter member 2 [K07593]
Kras (138820008): GTPase KRas [K07827]
Nras (138816569): GTPase NRas [K07828]
Lhb (138812811): (RefSeq) lutropin subunit beta [K08521]
Cga (138819035): (RefSeq) glycoprotein hormones alpha chain [K08522]
Esr1 (138819411): estrogen receptor alpha [K08550]
Esr2 (138807254): estrogen receptor beta [K08551]
Foxo3 (138819412): forkhead box protein O3 [K09408]
Irf1 (138807896): interferon regulatory factor 1 [K09444]
138808204: interferon regulatory factor 1 [K09444]
Ccnd2 (138816327): G1/S-specific cyclin-D2 [K10151]
Stat1 (138809208): signal transducer and activator of transcription 1 [K11220]
138830991: signal transducer and activator of transcription 5A [K11223]
138830992: signal transducer and activator of transcription 5B [K11224]
Gck (138822065): glucokinase [K12407; EC 2.7.1.2]
Elf5 (138833992): E74-like factor 5 [K17101]
Csn2 (138820634): beta-casein [K17107]
Shc2 (138817867): SHC-transforming protein 2 [K17447]
Shc3 (138834710): SHC-transforming protein 3 [K17448]
